D-Glutamine and D-glutamate metabolism in unclassified Clostridiales 2 (metagenomic species pangenome msp_1855)
Subsystem of Gut microbiome atlas model msp_1855, a genome-scale metabolic model of unclassified Clostridiales 2 (metagenomic species pangenome msp_1855). It holds 3 reactions.
The model file names no subsystems; reactions are grouped by the subsystem or pathway that their identifiers have in BiGG, VMH, KEGG or MetaCyc, so a group may be only a fragment of its pathway.

1. L-Glutamate racemase, EC 5.1.1.3
   L-Glutamate <-> D-Glutamate  (cytosol)

2. UDP-N-acetylmuramoyl-L-alanine:D-glutamate ligase(ADP-forming), EC 6.3.2.9
   ATP + D-Glutamate + UDP-N-acetylmuramoyl-L-alanine -> ADP + Phosphate + H+ + UDP-N-acetylmuramoyl-L-alanyl-D-glutamate  (cytosol)

3. UDP-N-acetylmuramate:L-alanine ligase (ADP-forming), EC 6.3.2.8
   ATP + L-Alanine + UDP-MurNAc -> ADP + Phosphate + H+ + UDP-N-acetylmuramoyl-L-alanine  (cytosol)